TRNA-queuosine biosynthesis in Sphingobium lactosutens DS20

Class: tRNA modification. Proteins placed by automatic annotation (unreviewed entries).

Member: preQ1 synthase (EC 1.7.1.13). Genes: queF (RLDS_15150, T0HN69)
  7-aminomethyl-7-carbaguanine + 2 NADP(+) = 7-cyano-7-carbaguanine + 2 NADPH + 3 H(+) [RHEA:13409]
Member: tRNA-guanosine(34) preQ1 transglycosylase (EC 2.4.2.29). Genes: tgt (RLDS_04670, T0J5L4)
  7-aminomethyl-7-carbaguanine + guanosine(34) in tRNA = 7-aminomethyl-7-carbaguanosine(34) in tRNA + guanine [RHEA:24104]
Member: S-adenosylmethionine:tRNA ribosyltransferase-isomerase (EC 2.4.99.17). Genes: queA (RLDS_08175, T0HWA7)
  7-aminomethyl-7-carbaguanosine(34) in tRNA + S-adenosyl-L-methionine = epoxyqueuosine(34) in tRNA + adenine + L-methionine + 2 H(+) [RHEA:32155]
Member: epoxyqueuosine reductase (EC 1.17.99.6). Genes: queG (RLDS_12780, T0HNJ4)
  epoxyqueuosine(34) in tRNA + AH2 = queuosine(34) in tRNA + A + H2O [RHEA:32159]
